Organism: Clavibacter michiganensis. Proteins placed by automatic annotation (unreviewed entries).

Sub-pathway: ppGpp from GTP
Step 1 of 2: GTP diphosphokinase (EC 2.7.6.5). Genes: relA (BFL37_00495, A0A251YVE1)
  GTP + ATP = guanosine 3'-diphosphate 5'-triphosphate + AMP [RHEA:22088]

Pathway: ppGpp biosynthesis (purine metabolism) in Clavibacter michiganensis.
